Organism: Pseudozyma hubeiensis SY62. Proteins placed by automatic annotation (unreviewed entries).

Sub-pathway: CTP from UDP
Step 2 of 2: CTP synthase (glutamine hydrolyzing) (EC 6.3.4.2). Genes: PHSY_007149 (R9PE66)
  UTP + L-glutamine + ATP + H2O = CTP + L-glutamate + ADP + phosphate + 2 H(+) [RHEA:26426]

Pathway: CTP biosynthesis via de novo pathway (pyrimidine metabolism) in Pseudozyma hubeiensis SY62.
